Cell cycle organisation > DNA replication > preinitiation > origin recognition complex > component ORC2
Avicennia marina, MapMan bin assignment (PLAZA 5.0)

Identifier: 13.2.1.1.2
Parent bin: Cell cycle organisation > DNA replication > preinitiation > origin recognition complex

Genes assigned to this bin (1):
- MSTRG.24327
